Glycerophospholipid metabolism in Pseudomonas leptonychotis

Class: Membrane lipid metabolism. Proteins placed by automatic annotation (unreviewed entries).

Member: glycerol-3-phosphate dehydrogenase [NAD(P)(+)] (EC 1.1.1.94); glycerol-3-phosphate dehydrogenase (NAD(+)) (EC 1.1.1.8). Genes: gpsA (D8779_12445, A0A4T1ZVV9)
  sn-glycerol 3-phosphate + NAD(+) = dihydroxyacetone phosphate + NADH + H(+) [RHEA:11092]
  sn-glycerol 3-phosphate + NADP(+) = dihydroxyacetone phosphate + NADPH + H(+) [RHEA:11096]
